Pathway: Citrate cycle (TCA cycle) - Aspergillus clavatus
KEGG pathway act00020
Organism: Aspergillus clavatus (Eukaryotes > Fungi > Ascomycetes > Eurotiomycetes)
Derived from the reference map by orthology, which does not show that the pathway is active here.
Class: Metabolism > Carbohydrate metabolism

The citrate cycle (TCA cycle, Krebs cycle) is an important aerobic pathway for the final steps of the oxidation of carbohydrates and fatty acids. The cycle starts with acetyl-CoA, the activated form of acetate, derived from glycolysis and pyruvate oxidation for carbohydrates and from beta oxidation of fatty acids. The two-carbon acetyl group in acetyl-CoA is transferred to the four-carbon compound of oxaloacetate to form the six-carbon compound of citrate. In a series of reactions two carbons in citrate are oxidized to CO2 and the reaction pathway supplies NADH for use in the oxidative phosphorylation and other metabolic processes. The pathway also supplies important precursor metabolites including 2-oxoglutarate. At the end of the cycle the remaining four-carbon part is transformed back to oxaloacetate. According to the genome sequence data, many organisms seem to lack genes for the full cycle, but contain genes for specific segments.

## Citrate cycle (TCA cycle, Krebs cycle) (module M00009, complete in this genome)
1) Acetyl-CoA + Oxaloacetate <=> Citrate. Citrate + CoA <=> Acetyl-CoA + H2O + Oxaloacetate (R00351, EC 2.3.3.1, 2.3.3.5). Catalysed by citrate synthase: ACLA_000930, ACLA_074260; 2-methylcitrate synthase: ACLA_096950.
2) Citrate <=> Isocitrate. Citrate <=> cis-Aconitate + H2O (R01325, EC 4.2.1.3). Catalysed by aconitate hydratase: ACLA_086180. Then: Isocitrate <=> cis-Aconitate + H2O (R01900, EC 4.2.1.3). Catalysed by aconitate hydratase: ACLA_086180. Alternatively: Citrate <=> Isocitrate (R01324, EC 4.2.1.3). Catalysed by aconitate hydratase: ACLA_086180.
3) Isocitrate => 2-Oxoglutarate. Isocitrate + NADP+ <=> Oxalosuccinate + NADPH + H+ (R01899, EC 1.1.1.42). Catalysed by isocitrate dehydrogenase: ACLA_036650. Then: Oxalosuccinate <=> 2-Oxoglutarate + CO2 (R00268, EC 1.1.1.42). Catalysed by isocitrate dehydrogenase: ACLA_036650. Alternatively: Isocitrate + NADP+ <=> 2-Oxoglutarate + CO2 + NADPH + H+ (R00267, EC 1.1.1.42). Catalysed by isocitrate dehydrogenase: ACLA_036650. Alternatively: Isocitrate + NAD+ <=> 2-Oxoglutarate + CO2 + NADH + H+ (R00709, EC 1.1.1.41). Catalysed by isocitrate dehydrogenase (NAD+): ACLA_022670, ACLA_088150.
4) 2-Oxoglutarate + Enzyme N6-(lipoyl)lysine => [Dihydrolipoyllysine-residue succinyltransferase] S-succinyldihydrolipoyllysine. 2-Oxoglutarate + Thiamin diphosphate <=> 3-Carboxy-1-hydroxypropyl-ThPP + CO2 (R00621, EC 1.2.4.2). Catalysed by 2-oxoglutarate dehydrogenase E1 component: ACLA_050720. Then: 3-Carboxy-1-hydroxypropyl-ThPP + Enzyme N6-(lipoyl)lysine <=> [Dihydrolipoyllysine-residue succinyltransferase] S-succinyldihydrolipoyllysine + Thiamin diphosphate (R03316, EC 1.2.4.2). Catalysed by 2-oxoglutarate dehydrogenase E1 component: ACLA_050720. Alternatively: 2-Oxoglutarate + Enzyme N6-(lipoyl)lysine <=> [Dihydrolipoyllysine-residue succinyltransferase] S-succinyldihydrolipoyllysine + CO2 (R01700, EC 1.2.4.2). Catalysed by 2-oxoglutarate dehydrogenase E1 component: ACLA_050720.
5) [Dihydrolipoyllysine-residue succinyltransferase] S-succinyldihydrolipoyllysine <=> Succinyl-CoA + Enzyme N6-(dihydrolipoyl)lysine. Succinyl-CoA + Enzyme N6-(dihydrolipoyl)lysine <=> CoA + [Dihydrolipoyllysine-residue succinyltransferase] S-succinyldihydrolipoyllysine (R02570, EC 2.3.1.61). Catalysed by 2-oxoglutarate dehydrogenase E2 component (dihydrolipoamide succinyltransferase): ACLA_033390.
6) Enzyme N6-(dihydrolipoyl)lysine <=> Enzyme N6-(lipoyl)lysine. Enzyme N6-(dihydrolipoyl)lysine + NAD+ <=> Enzyme N6-(lipoyl)lysine + NADH + H+ (R07618, EC 1.8.1.4). Catalysed by dihydrolipoyl dehydrogenase: ACLA_092730.
7) Succinyl-CoA <=> Succinate. GTP + Succinate + CoA <=> GDP + Orthophosphate + Succinyl-CoA (R00432, EC 6.2.1.4). Catalysed by succinyl-CoA synthetase alpha subunit: ACLA_009460, ACLA_024680; succinyl-CoA synthetase beta subunit: ACLA_053840, ACLA_078590. Alternatively: ITP + Succinate + CoA <=> IDP + Orthophosphate + Succinyl-CoA (R00727, EC 6.2.1.4). Catalysed by succinyl-CoA synthetase alpha subunit: ACLA_009460, ACLA_024680; succinyl-CoA synthetase beta subunit: ACLA_053840, ACLA_078590.
8) Succinate <=> Fumarate. Quinone + Succinate <=> Hydroquinone + Fumarate (R02164, EC 1.3.5.1). Catalysed by succinate dehydrogenase (ubiquinone) flavoprotein subunit: ACLA_035740; succinate dehydrogenase (ubiquinone) iron-sulfur subunit: ACLA_013460; succinate dehydrogenase (ubiquinone) cytochrome b560 subunit: ACLA_010860; succinate dehydrogenase (ubiquinone) membrane anchor subunit: ACLA_019770.
9) Fumarate <=> (S)-Malate. (S)-Malate <=> Fumarate + H2O (R01082, EC 4.2.1.2). Catalysed by fumarate hydratase, class II: ACLA_098000.
10) (S)-Malate <=> Oxaloacetate. (S)-Malate + NAD+ <=> Oxaloacetate + NADH + H+ (R00342, EC 1.1.1.37). Catalysed by malate dehydrogenase: ACLA_007430, ACLA_095320.

## Pyruvate oxidation, pyruvate => acetyl-CoA (module M00307, complete in this genome)
1) Pyruvate + Thiamin diphosphate => 2-(alpha-Hydroxyethyl)thiamine diphosphate. Pyruvate + Thiamin diphosphate <=> 2-(alpha-Hydroxyethyl)thiamine diphosphate + CO2 (R00014, EC 1.2.4.1). Catalysed by pyruvate dehydrogenase E1 component subunit alpha: ACLA_027590, ACLA_089770; pyruvate dehydrogenase E1 component subunit beta: ACLA_060620.
2) 2-(alpha-Hydroxyethyl)thiamine diphosphate + Enzyme N6-(lipoyl)lysine <=> [Dihydrolipoyllysine-residue acetyltransferase] S-acetyldihydrolipoyllysine + Thiamin diphosphate (R03270, EC 1.2.4.1). Catalysed by pyruvate dehydrogenase E1 component subunit alpha: ACLA_027590, ACLA_089770; pyruvate dehydrogenase E1 component subunit beta: ACLA_060620.
3) [Dihydrolipoyllysine-residue acetyltransferase] S-acetyldihydrolipoyllysine <=> Acetyl-CoA + Enzyme N6-(dihydrolipoyl)lysine. Acetyl-CoA + Enzyme N6-(dihydrolipoyl)lysine <=> CoA + [Dihydrolipoyllysine-residue acetyltransferase] S-acetyldihydrolipoyllysine (R02569, EC 2.3.1.12). Catalysed by pyruvate dehydrogenase E2 component (dihydrolipoyllysine-residue acetyltransferase): ACLA_007420.
- Alternative to steps 1-3: Pyruvate => Acetyl-CoA. Pyruvate + CoA + NAD+ <=> Acetyl-CoA + CO2 + NADH + H+ (R00209, EC 1.2.1.104). Catalysed by pyruvate dehydrogenase E1 component subunit alpha: ACLA_027590, ACLA_089770; pyruvate dehydrogenase E1 component subunit beta: ACLA_060620; dihydrolipoyl dehydrogenase: ACLA_092730; pyruvate dehydrogenase E2 component (dihydrolipoyllysine-residue acetyltransferase): ACLA_007420.
4) Enzyme N6-(dihydrolipoyl)lysine <=> Enzyme N6-(lipoyl)lysine. Reaction R07618 (ACLA_092730), as in step 6 of module M00009.

## Further reactions
- Acetyl-CoA + Oxaloacetate <=> Citrate. ATP + Citrate + CoA <=> ADP + Orthophosphate + Acetyl-CoA + Oxaloacetate (R00352, EC 2.3.3.8). Catalysed by ATP citrate (pro-S)-lyase: ACLA_084380, ACLA_084390.
- Oxaloacetate => Phosphoenolpyruvate. ATP + Oxaloacetate <=> ADP + Phosphoenolpyruvate + CO2 (R00341, EC 4.1.1.49). Catalysed by phosphoenolpyruvate carboxykinase (ATP): ACLA_081870.
- Pyruvate => Oxaloacetate. ATP + Pyruvate + HCO3- <=> ADP + Orthophosphate + Oxaloacetate (R00344, EC 6.4.1.1). Catalysed by pyruvate carboxylase: ACLA_047070.

## Compounds on the reference map, across all species
Pyruvate; Acetyl-CoA; 2-Oxoglutarate; Oxaloacetate; Succinate; Thiamin diphosphate; Phosphoenolpyruvate; Succinyl-CoA; Fumarate; (S)-Malate; Citrate; Isocitrate; cis-Aconitate; 2-(alpha-Hydroxyethyl)thiamine diphosphate; Oxalosuccinate; 3-Carboxy-1-hydroxypropyl-ThPP; Enzyme N6-(lipoyl)lysine; Enzyme N6-(dihydrolipoyl)lysine; [Dihydrolipoyllysine-residue succinyltransferase] S-succinyldihydrolipoyllysine; [Dihydrolipoyllysine-residue acetyltransferase] S-acetyldihydrolipoyllysine

## Modules complete in this genome
- Citrate cycle, first carbon oxidation, oxaloacetate => 2-oxoglutarate (M00010)
- Citrate cycle, second carbon oxidation, 2-oxoglutarate => oxaloacetate (M00011)
- Gluconeogenesis, oxaloacetate => fructose-6P (M00003)
- Citrate cycle (TCA cycle, Krebs cycle) (M00009)
- Pyruvate oxidation, pyruvate => acetyl-CoA (M00307)

## Related pathways
- Glycolysis / Gluconeogenesis; Ascorbate and aldarate metabolism; Fatty acid biosynthesis; Fatty acid elongation; Fatty acid degradation; Oxidative phosphorylation; Arginine biosynthesis; Alanine, aspartate and glutamate metabolism; Valine, leucine and isoleucine degradation; Tyrosine metabolism; D-Amino acid metabolism; Glyoxylate and dicarboxylate metabolism
